Protein modification > phosphorylation > TKL protein kinase superfamily > protein kinase (LRR-VII)
Cardamine hirsuta, MapMan bin assignment (PLAZA 5.0)

Identifier: 18.4.1.7
Parent bin: Protein modification > phosphorylation > TKL protein kinase superfamily

Genes assigned to this bin (9):
CARHR012750 CARHR048710 CARHR069040 CARHR117920 CARHR166520 CARHR176170 CARHR212240 CARHR244590 CARHR271960
